Organism: Nocardioides jejuensis. Proteins placed by automatic annotation (unreviewed entries).

Sub-pathway: heme O from protoheme
Step 1 of 1: heme o synthase (EC 2.5.1.141). Genes: ctaB (EPD65_01700, A0A4R1CKP0)
  heme b + (2E,6E)-farnesyl diphosphate + H2O = Fe(II)-heme o + diphosphate [RHEA:28070]

Pathway: heme O biosynthesis (porphyrin-containing compound metabolism) in Nocardioides jejuensis.
